Non-phosphorylated Entner-Doudoroff pathway in Candidatus Nitrotoga arctica 6680

Genome GCF_918378365.1 (Betaproteobacteria); 3 of 11 orthologous groups present.

- Gld, Glucose 1-dehydrogenase (COG2303; EC 1.1.5.9): MKZ32_RS06990 (WP_239796612.1, 895 aa), MKZ32_RS09935 (WP_239797121.1, 538 aa)
- GntF, Gluconate kinase (COG1070; EC 2.7.1.12): MKZ32_RS02500 (WP_239795820.1, 420 aa)
- CutA, Glyceraldehyde dehydrogenase large chain (COG1529; EC 1.2.99.8): MKZ32_RS15455 (WP_275584278.1, 111 aa)
Not found in this genome: Gdh (COG1063), Gnl (COG3386), GntK (COG3265), Gad (COG4948), CutB (COG1319), CutC (COG2080), GckA (COG2379), GarK (COG1929)
